MapMan bin: Cell cycle organisation > mitosis and meiosis > meiotic recombination > meiotic crossover > class II interference-insensitive crossover pathway > Holliday junction resolvase (GEN1)
Species: Triticum aestivum
Database: MapMan bin assignment (PLAZA 5.0)
Identifier: 13.3.5.5.2.3
Parent bin: Cell cycle organisation > mitosis and meiosis > meiotic recombination > meiotic crossover > class II interference-insensitive crossover pathway

Genes assigned to this bin (3):
- LOC123104462 (flap endonuclease GEN-like 1)
- LOC123112761 (flap endonuclease GEN-like 1)
- LOC123122237 (flap endonuclease GEN-like 1)
